One subsystem of AGORA2 Bradyrhizobium yuanmingense BR3267, a genome-scale metabolic model of Bradyrhizobium yuanmingense BR3267, version 2.01: 5 reactions and 4 genes.

1. Myo-inositol-1-phosphate isomerase, EC 5.5.1.4
   1D-myo-inositol 1-phosphate(2-) <=> D-Glucose 6-phosphate  (cytosol)
   Genes: AOQ72_RS31295
   MetaNetX MNXR69445

2. Myo-Inositol 1-Phosphatase, EC 3.1.3.25
   H2O + 1D-myo-inositol 1-phosphate(2-) => myo-inositol + phosphate  (cytosol)
   Genes: AOQ72_RS17270
   Rhea 27673; KEGG R01185; MetaNetX MNXR101570

3. inositol 2 dehydrogenase, EC 1.1.1.18
   myo-inositol + NAD+ => 2-Inosose + H+ + NADH  (cytosol)
   Genes: AOQ72_RS21905 or AOQ72_RS04750
   MetaNetX MNXR3109

4. Myo-Inositol 3-Phosphatase, EC 3.1.3.25
   H2O + 1D-myo-inositol 3-phosphate(2-) => myo-inositol + phosphate  (cytosol)
   Genes: AOQ72_RS17270
   Rhea 30742; KEGG R01187; MetaNetX MNXR101574

5. Myo-Inositol 4-Phosphatase, EC 3.1.3.25
   H2O + 1D-myo-inositol 4-phosphate(2-) => myo-inositol + phosphate  (cytosol)
   Genes: AOQ72_RS17270
   Rhea 30738; KEGG R01186; MetaNetX MNXR101579

Subsystem: Inositol phosphate metabolism